Organism: Calamus simplicifolius
Source: MapMan bin assignment (PLAZA 5.0)

Adenosine dimethylase (1):
CALSI_Maker00046087

Adenosine dimethylase (1):
CALSI_Maker00022901

Guanosine methyltransferase (4):
CALSI_Maker00006129, CALSI_Maker00023047, CALSI_Maker00025878, CALSI_Maker00034169

C/D small nucleolar ribonucleoprotein (snoRNP) complex (8):
CALSI_Maker00005135, CALSI_Maker00009392, CALSI_Maker00009918, CALSI_Maker00032503, CALSI_Maker00034451, CALSI_Maker00038860, CALSI_Maker00045981, CALSI_Maker00049941

MapMan bin: Protein biosynthesis > ribosome biogenesis > rRNA biosynthesis > post-transcriptional rRNA modification > methylation
Identifier: 17.1.1.2.1
Parent bin: Protein biosynthesis > ribosome biogenesis > rRNA biosynthesis > post-transcriptional rRNA modification
Child terms with annotated genes: Protein biosynthesis > ribosome biogenesis > rRNA biosynthesis > post-transcriptional rRNA modification > methylation > rRNA adenosine dimethylase (DIM1B) (1); Protein biosynthesis > ribosome biogenesis > rRNA biosynthesis > post-transcriptional rRNA modification > methylation > rRNA adenosine dimethylase (PFC) (1); Protein biosynthesis > ribosome biogenesis > rRNA biosynthesis > post-transcriptional rRNA modification > methylation > rRNA guanosine methyltransferase (RID2/Bud23/WBSCR22) (4); Protein biosynthesis > ribosome biogenesis > rRNA biosynthesis > post-transcriptional rRNA modification > methylation > C/D small nucleolar ribonucleoprotein (snoRNP) rRNA methylation complex (8)
